# Escherichia coli D7

Carbohydrate-active enzymes of this genome, by CAZy family (locus or protein name [GenBank protein]).
Taxonomy ID: 562
Lineage: cellular organisms; Bacteria; Pseudomonadati; Pseudomonadota; Gammaproteobacteria; Enterobacterales; Enterobacteriaceae; Escherichia
Glycoside Hydrolases (GH) in 49 proteins; GlycosylTransferases (GT) in 45 proteins; Carbohydrate Esterases (CE) in 5 proteins; Carbohydrate-Binding Modules (CBM) in 9 proteins

GH1 (4): RG40_11615 [APK29931.1]; RG40_17300 [APK32325.1]; RG40_15965 [APK32311.1]; RG40_23240 [APK32089.1]
GH2 (3): RG40_14965 (EbgA) [APK30559.1]; RG40_22960 [APK32035.1]; RG40_05555 (LacZ) [APK28832.1]
GH3 (2): RG40_20055 [APK31502.1]; RG40_01585 [APK28104.1]
GH4 (3): RG40_11825 (fragment) [APK29971.1]; RG40_09155 [APK29488.1]; RG40_22345 [APK31922.1]
GH8 (1): RG40_12655 [APK30130.1]
GH13 (4): RG40_21320 [APK31733.1]; RG40_00595 [APK27921.1]; RG40_12415 (MalS) [APK30085.1]; RG40_08540 [APK29374.1]
GH23 (5): RG40_07600 [APK29205.1]; RG40_09655 [APK29583.1]; RG40_15605 (MltC) [APK30680.1]; RG40_17935 [APK31095.1]; RG40_01245 (EmtA) [APK28039.1]
GH23+CBM50+CBM50 (1): RG40_06285 (MltD) [APK28969.1]
GH24 (1): RG40_02990 [APK28362.1]
GH25 (1): RG40_20225 [APK31534.1]
GH31 (3): RG40_10815 [APK29793.1]; RG40_03255 [APK28411.1]; RG40_11980 [APK29998.1]
GH37 (2): RG40_01225 (TreA) [APK28036.1]; RG40_12720 (TreF) [APK30141.1]
GH38 (1): RG40_03740 [APK28497.1]
GH63 (1): RG40_14945 [APK30555.1]
GH65 (1): RG40_00560 [APK27914.1]
GH73 (2): RG40_01715 (FlgJ) [APK28130.1]; RG40_12420 [APK30086.1]
GH77 (1): RG40_13245 (MalQ) [APK30242.1]
GH102 (1): RG40_16790 (MltA) [APK30887.1]
GH103 (1): RG40_17375 [APK30999.1]
GH104 (1): RG40_10485 [APK29730.1]
GH127 (1): RG40_12335 [APK30069.1]
GH186 (2): RG40_01880 (MdoG) [APK28162.1]; RG40_00185 (MdoD) [APK27842.1]
GHnc (3): RG40_08210 [APK29315.1]; RG40_16415 (fragment) [APK30821.1]; RG40_01635 [APK28114.1]
GT2 (9): RG40_12645 (BcsA) [APK30128.1]; RG40_12140 [APK30030.1]; RG40_20435 [APK31576.1]; RG40_12175 [APK30037.1]; RG40_19420 [APK31377.1]; RG40_01875 [APK32193.1]; RG40_20415 [APK31572.1]; RG40_05470 [APK28817.1]; RG40_20515 [APK31591.1]
GT2+GT25 (1): RG40_06125 [APK28941.1]
GT4 (8): RG40_20555 [APK31598.1]; RG40_20505 [APK31590.1]; RG40_20535 [APK31595.1]; RG40_20490 [APK31587.1]; RG40_20610 [APK32342.1]; RG40_20615 [APK31609.1]; RG40_20460 [APK31581.1]; RG40_12110 [APK30024.1]
GT4+GT4+GT4 (1): RG40_20605 [APK31608.1]
GT5 (1): RG40_13170 (GlgA) [APK30227.1]
GT8 (3): RG40_12135 [APK30029.1]; RG40_12125 [APK30027.1]; RG40_12120 [APK30026.1]
GT9 (3): RG40_12155 [APK30033.1]; RG40_12105 [APK30023.1]; RG40_12150 [APK30032.1]
GT19 (1): RG40_06635 (LpxB) [APK29026.1]
GT20 (1): RG40_21480 [APK31762.1]
GT26 (1): RG40_11230 [APK29863.1]
GT28 (1): RG40_07090 (MurG) [APK29112.1]
GT30 (1): RG40_12100 [APK30022.1]
GT35 (2): RG40_13175 [APK30228.1]; RG40_13240 [APK30241.1]
GT51 (4): RG40_18130 [APK31132.1]; RG40_06790 (MrcB) [APK29057.1]; RG40_14275 (MtgA) [APK30432.1]; RG40_13360 (MrcA) [APK30264.1]
GT56 (1): RG40_11240 [APK29865.1]
GT83 (1): RG40_19405 (ArnT) [APK31374.1]
GT119 (2): RG40_04275 [APK28588.1]; RG40_07095 [APK29113.1]
GT120 (1): RG40_11235 [APK29864.1]
GT121 (1): RG40_12145 [APK30031.1]
GTnc (1): RG40_20425 [APK31574.1]
CE8 (1): RG40_03520 [APK28461.1]
CE9 (2): RG40_04080 (NagA) [APK28557.1]; RG40_14645 [APK30501.1]
CE11 (1): RG40_07060 (LpxC) [APK29106.1]
CEnc (1): RG40_08125 [APK29302.1]
CBM5+CBM5+CBM5+CBM5+CBM5+GH18 (1): RG40_13630 [APK30316.1]
CBM34+GH13 (1): RG40_05280 [APK28782.1]
CBM48+GH13 (2): RG40_13155 [APK30224.1]; RG40_13160 [APK30225.1]
CBM50 (4): RG40_16150 [APK30781.1]; RG40_21670 [APK31798.1]; RG40_17540 [APK31030.1]; RG40_17155 (NlpD) [APK30959.1]